EMBL GEMs Desulfonispora thiosulfatigenes DSM 11270: Murein Biosynthesis
Organism: Desulfonispora thiosulfatigenes DSM 11270
3 reactions and 3 genes.
The model file names no subsystems; reactions are grouped by the subsystem or pathway that their identifiers have in BiGG, VMH, KEGG or MetaCyc, so a group may be only a fragment of its pathway.

- H2O + Two linked disacharide pentapeptide and tripeptide murein units (uncrosslinked, middle of chain) -> D-Alanine + Two linked disacharide tetrapeptide and tripeptide murein units (uncrosslinked, middle of chain) in the periplasm. Murein D,D-carboxypeptidase (murein5p3p) (periplasm) (EC 3.4.16.4), no gene assigned.
- 2 Undecaprenyl-diphospho-N-acetylmuramoyl-(N-acetylglucosamine)-L-ala-D-glu-meso-2,6-diaminopimeloyl-D-ala-D-ala [cytosol] -> 2 H+ [cytosol] + 2 Undecaprenyl diphosphate [cytosol] + Two linked disacharide pentapeptide murein units (uncrosslinked, middle of chain) [periplasm]. Murein polymerizing transglycosylase, encoded by WP_084054288.1 or WP_084054418.1.
- Two linked disacharide pentapeptide murein units (uncrosslinked, middle of chain) -> D-Alanyl-D-alanine + Two disacharide linked murein units, pentapeptide corsslinked tripeptide (A2pm->A2pm) (middle of chain) in the periplasm. Murein crosslinking transpeptidase 1B:(A2pm->A2pm) (periplasm), encoded by WP_084053528.1.